MapMan bin: Coenzyme metabolism > tetrapyrrol biosynthesis > heme biosynthesis and modification > phytochromobilin synthase
Species: Gossypium hirsutum
Database: MapMan bin assignment (PLAZA 5.0)
Identifier: 7.12.5.3
Parent bin: Coenzyme metabolism > tetrapyrrol biosynthesis > heme biosynthesis and modification

Genes assigned to this bin (2):
- Gohir.A13G217700
- Gohir.D13G221350
